Organism: Mus musculus (translated from human by orthology)

Regulation collected from pathway and interaction resources:
Ar (Androgen receptor) regulates transcription of [this gene product] [HTRIdb; PMID 20610535]
Foxp3 (Forkhead box protein P3) regulates transcription of [this gene product] [HTRIdb; PMID 20554955]
Transcription factors without a cited paper, each regulates transcription of [this gene product]: E2f1 [PAZAR, RegNetwork, TRED, DoRothEA confidence A]

Target: Pald1
Identifier: A0A0R4J007